MapMan bin: Cell cycle organisation > DNA replication > telomere replication > telomerase ribonucleoprotein complex > associated component POT
Species: Ananas comosus
Database: MapMan bin assignment (PLAZA 5.0)
Identifier: 13.2.5.1.2
Parent bin: Cell cycle organisation > DNA replication > telomere replication > telomerase ribonucleoprotein complex

Genes assigned to this bin (3):
- Aco016680
- Aco018618
- Aco018619
